# amino acid metabolism > synthesis > aspartate family > misc > homoserine > homoserine kinase

Organism: Chlamydomonas reinhardtii
Source: MapMan bin assignment (MapMan 3, JGI v5.5)

Genes assigned to this bin (2):
- CHLRE_02g082200v5 (uncharacterized protein)
- CHLRE_02g082250v5 (uncharacterized protein)

Identifier: 13.1.3.6.1.4
Parent bin: amino acid metabolism > synthesis > aspartate family > misc > homoserine
